NFKB1,NFKBIA,RELA Complex with Phosphate

Organism: Bos taurus
Cofactors: Phosphate 

Subunits
NF-kappa-B inhibitor zeta (NFKBIZ, UniProt A7Z059). Involved in regulation of NF-kappa-B transcription factor complexes. Inhibits NF-kappa-B activity without affecting its nuclear translocation upon stimulation. Inhibits DNA-binding of RELA and NFKB1/p50, and of the NF-kappa-B p65-p50 heterodimer and the NF-kappa-B p50-p50 homodimer. Seems also to activate NF-kappa-B-mediated transcription. In vitro, upon association with NFKB1/p50 has transcriptional activation activity and, together with NFKB1/p50 and RELA, is recruited to LCN2 promoters. Promotes transcription of LCN2 and DEFB4. Is recruited to IL-6 promoters and activates IL-6 but decreases TNF-alpha production in response to LPS. Seems to be involved in the induction of inflammatory genes activated through TLR/IL-1 receptor signaling. May promote apoptosis (By similarity). Involved in the induction of T helper 17 cells (Th17) differentiation upon recognition of antigen by T cell antigen receptor (TCR) (By similarity).
NF-kappaB transcription factor p65 subunit (RELA, UniProt A1XG22)

Regulation
IKBKB,IKBKG,CHUK Complex activates (+) NFKB1,NFKBIA,RELA Complex with Phosphate
Inhibitor of nuclear factor kappa-B kinase subunit alpha activates (+) NFKB1,NFKBIA,RELA Complex with Phosphate
NFKB1,NFKBIA,RELA Complex with Phosphate activates (+) NFKB1,NFKBIA,RELA Complex with Phosphate
NFKB1,NFKBIA,RELA Complex with Phosphate activates (+) NFKB1,NFKBIA,RELA,Ub Complex with Phosphate
NFKBIA with phosphate activates (+) NFKB1,NFKBIA,RELA Complex with Phosphate
NFKB1, RELA, Ub Complex with phosphate activates (+) NFKB1,NFKBIA,RELA Complex with Phosphate
NFKB1, RELA Complex activates (+) NFKB1,NFKBIA,RELA Complex with Phosphate
CHUK-IKBKB-IKBKG complex activates (+) NFKB1,NFKBIA,RELA Complex with Phosphate
NFKB1,NFKBIA,RELA Complex with Phosphate activates (+) Nuclear factor NF-kappa-B p105 subunit